Carbohydrate-active enzymes of one genome, by CAZy family (locus or protein name [GenBank protein]).
Glycoside Hydrolases (GH) in 49 proteins; GlycosylTransferases (GT) in 48 proteins; Carbohydrate Esterases (CE) in 3 proteins; Auxiliary Activitys (AA) in 2 proteins; Carbohydrate-Binding Modules (CBM) in 12 proteins

GH1 (4): SCH909_0740 (BglA) [QOT97976.1]; SCH909_2579 (BglA) [QOT99764.1]; SCH909_0081 (BglB) [QOT97346.1]; SCH909_0460 (AscB) [QOT97700.1]
GH2 (2): SCH909_2044 (EbgA) [QOT99233.1]; SCH909_3264 (LacZ) [QOU00439.1]
GH3 (3): SCH909_1305 (BglX) [QOT98524.1]; SCH909_2388 [QOT99572.1]; SCH909_1993 (NagZ) [QOT99184.1]
GH4 (2): SCH909_2081 [QOT99270.1]; SCH909_4606 [QOU01755.1]
GH8 (1): SCH909_0104 (BcsZ) [QOT97368.1]
GH13 (3): SCH909_1287 (AmyA) [QOT98506.1]; SCH909_0426 (TreC) [QOT97667.1]; SCH909_0017 (MalS) [QOT97285.1]
GH18 (2): SCH909_0091 (ChiA) [QOT97355.1]; SCH909_2820 [QOU00008.1]
GH18+CBM12 (1): SCH909_1523 (ChiC) [QOT98730.1]
GH18+CBM5 (1): SCH909_3627 (ChiB) [QOU00789.1]
GH19 (1): SCH909_1410 [QOT98626.1]
GH20 (2): SCH909_0430 [QOT97671.1]; SCH909_1514 (ChB) [QOT98721.1]
GH23 (5): SCH909_0586 (SlT) [QOT97822.1]; SCH909_2195 [QOT99383.1]; SCH909_4231 (MltC) [QOU01384.1]; SCH909_4274 [QOU01429.1]; SCH909_3791 [QOU00952.1]
GH23+CBM50+CBM50 (1): SCH909_0804 (MltD) [QOT98030.1]
GH24 (2): SCH909_2230 [QOT99418.1]; SCH909_0779 [QOT98011.1]
GH31 (1): SCH909_3742 [QOU00903.1]
GH32 (2): SCH909_2150 (CscA) [QOT99338.1]; SCH909_4265 (ScrB) [QOU01420.1]
GH63 (1): SCH909_2041 [QOT99230.1]
GH73 (1): SCH909_3031 (FlgJ) [QOU00212.1]
GH77 (1): SCH909_4650 (MalQ) [QOU01799.1]
GH102 (1): SCH909_3988 (MltA) [QOU01145.1]
GH103 (2): SCH909_2846 [QOU00033.1]; SCH909_3543 (MltB) [QOU00712.1]
GH186 (1): SCH909_1937 (MdoG) [QOT99128.1]
GHnc (3): SCH909_3133 [QOU00313.1]; SCH909_5019 [QOU02109.1]; SCH909_1978 [QOT99169.1]
GT1 (1): SCH909_0616 [QOT97852.1]
GT2 (10): SCH909_2275 (ArnC) [QOT99463.1]; SCH909_2966 [QOU00148.1]; SCH909_2906 [QOU00089.1]; SCH909_1938 (MdoH) [QOT99129.1]; SCH909_0102 (BcsA) [QOT97366.1]; SCH909_2964 [QOU00146.1]; SCH909_1681 [QOT98878.1]; SCH909_3546 (HmsR) [QOU00715.1]; SCH909_4852 (WaaE) [QOU01992.1]; SCH909_4844 [QOU01984.1]
GT4 (8): SCH909_1666 [QOT98863.1]; SCH909_1667 [QOT98864.1]; SCH909_2965 [QOU00147.1]; SCH909_1684 [QOT98881.1]; SCH909_1668 [QOT98865.1]; SCH909_4848 [QOU01988.1]; SCH909_4849 [QOU01989.1]; SCH909_4842 [QOU01982.1]
GT4+GT4 (1): SCH909_1685 [QOT98882.1]
GT5 (1): SCH909_4670 (GlgA) [QOU01819.1]
GT9 (6): SCH909_3242 [QOU00417.1]; SCH909_4841 (WaaC) [QOU01981.1]; SCH909_4850 [QOU01990.1]; SCH909_4845 [QOU01985.1]; SCH909_4840 (WaaF) [QOU01980.1]; SCH909_4847 (WaaQ) [QOU01987.1]
GT19 (1): SCH909_3953 (LpxB) [QOU01110.1]
GT20 (1): SCH909_0480 (fragment) [QOT97720.1]
GT26 (1): SCH909_0126 (RffM) [QOT97390.1]
GT28 (1): SCH909_0666 (MurG) [QOT97902.1]
GT30 (1): SCH909_4851 (WaaA) [QOU01991.1]
GT35 (2): SCH909_4651 (MalP) [QOU01800.1]; SCH909_4669 (GlgP) [QOU01818.1]
GT51 (4): SCH909_4628 (MrcA) [QOU01777.1]; SCH909_4356 (MtgA) [QOU01510.1]; SCH909_4169 (MrcB) [QOU01322.1]; SCH909_3973 [QOU01130.1]
GT56 (1): SCH909_0124 (RffT) [QOT97388.1]
GT73 (1): SCH909_3244 [QOU00419.1]
GT83 (1): SCH909_2278 (ArnT) [QOT99466.1]
GT84+GH189+GH94 (1): SCH909_3426 [QOU00596.1]
GT119 (2): SCH909_0665 (FtsW) [QOT97901.1]; SCH909_1553 (MrdB) [QOT98754.1]
GT120 (1): SCH909_0125 (WzyE) [QOT97389.1]
GT121 (3): SCH909_4843 [QOU01983.1]; SCH909_3243 [QOU00418.1]; SCH909_4426 [QOU01578.1]
CE4+GH153 (1): SCH909_3547 (HmsF) [QOU00716.1]
CE9 (1): SCH909_1520 (NagA) [QOT98727.1]
CE11 (1): SCH909_0672 (LpxC) [QOT97908.1]
AA10 (1): SCH909_3629 (CbP) [QOU00791.1]
AA10+CBM73 (1): SCH909_1005 [QOT98229.1]
CBM34+GH13 (1): SCH909_0934 (MalZ) [QOT98158.1]
CBM48+GH13 (2): SCH909_4673 (GlgB) [QOU01822.1]; SCH909_4672 (GlgX) [QOU01821.1]
CBM50 (4): SCH909_2935 [QOU00117.1]; SCH909_0730 (NlpD) [QOT97966.1]; SCH909_2866 [QOU00052.1]; SCH909_4059 [QOU01213.1]
CBM50+CBM50 (1): SCH909_0317 (AmiB) [QOT97561.1]

This is Serratia marcescens SCH909.